A KEGG organism pathway
Organism: Rahnella victoriana (Prokaryotes > Bacteria > Enterobacteria > Rahnella)
The steps and any description are KEGG's general ones. This genome's genes are matched to them by orthology.

Reaction sequence 1:
1) L-Aspartate => 4-Phospho-L-aspartate. ATP + L-Aspartate <=> ADP + 4-Phospho-L-aspartate (R00480, EC 2.7.2.4). Catalysed by aspartate kinase: lysC (J9880_05965); bifunctional aspartokinase / homoserine dehydrogenase 1: thrA (J9880_04490); bifunctional aspartokinase / homoserine dehydrogenase 2: J9880_07085.
2) 4-Phospho-L-aspartate => L-Aspartate 4-semialdehyde. L-Aspartate 4-semialdehyde + Orthophosphate + NADP+ <=> 4-Phospho-L-aspartate + NADPH + H+ (R02291, EC 1.2.1.11). Catalysed by aspartate-semialdehyde dehydrogenase: asd (J9880_08770).
3) L-Aspartate 4-semialdehyde => (2S,4S)-4-Hydroxy-2,3,4,5-tetrahydrodipicolinate. L-Aspartate 4-semialdehyde + Pyruvate <=> (2S,4S)-4-Hydroxy-2,3,4,5-tetrahydrodipicolinate + H2O (R10147, EC 4.3.3.7). Catalysed by 4-hydroxy-tetrahydrodipicolinate synthase: dapA (J9880_02065), J9880_15880, dapA (J9880_20695), J9880_22185, J9880_23095.
4) (2S,4S)-4-Hydroxy-2,3,4,5-tetrahydrodipicolinate => 2,3,4,5-Tetrahydrodipicolinate. 2,3,4,5-Tetrahydrodipicolinate + NAD+ + H2O <=> (2S,4S)-4-Hydroxy-2,3,4,5-tetrahydrodipicolinate + NADH + H+ (R04198, EC 1.17.1.8). Catalysed by 4-hydroxy-tetrahydrodipicolinate reductase: dapB (J9880_04385). Alternatively: 2,3,4,5-Tetrahydrodipicolinate + NADP+ + H2O <=> (2S,4S)-4-Hydroxy-2,3,4,5-tetrahydrodipicolinate + NADPH + H+ (R04199, EC 1.17.1.8). Catalysed by 4-hydroxy-tetrahydrodipicolinate reductase: dapB.
5) 2,3,4,5-Tetrahydrodipicolinate => N-Succinyl-2-L-amino-6-oxoheptanedioate. Succinyl-CoA + 2,3,4,5-Tetrahydrodipicolinate + H2O <=> CoA + N-Succinyl-2-L-amino-6-oxoheptanedioate (R04365, EC 2.3.1.117). Catalysed by 2,3,4,5-tetrahydropyridine-2,6-dicarboxylate N-succinyltransferase: dapD (J9880_11930).
6) N-Succinyl-2-L-amino-6-oxoheptanedioate <=> N-Succinyl-LL-2,6-diaminoheptanedioate. N-Succinyl-LL-2,6-diaminoheptanedioate + 2-Oxoglutarate <=> N-Succinyl-2-L-amino-6-oxoheptanedioate + L-Glutamate (R04475, EC 2.6.1.17). Catalysed by acetylornithine/N-succinyldiaminopimelate aminotransferase: J9880_09190.
7) N-Succinyl-LL-2,6-diaminoheptanedioate => LL-2,6-Diaminoheptanedioate. N-Succinyl-LL-2,6-diaminoheptanedioate + H2O <=> Succinate + LL-2,6-Diaminoheptanedioate (R02734, EC 3.5.1.18). Catalysed by succinyl-diaminopimelate desuccinylase: dapE (J9880_02010).
8) LL-2,6-Diaminoheptanedioate <=> meso-2,6-Diaminoheptanedioate (R02735, EC 5.1.1.7). Catalysed by diaminopimelate epimerase: dapF (J9880_06710), dapF (J9880_20275).
9) meso-2,6-Diaminoheptanedioate => L-Lysine. meso-2,6-Diaminoheptanedioate <=> L-Lysine + CO2 (R00451, EC 4.1.1.20). Catalysed by diaminopimelate decarboxylase: lysA (J9880_11670), J9880_23005.

Further reactions:
- meso-2,6-Diaminoheptanedioate => UDP-N-acetylmuramoyl-L-alanyl-gamma-D-glutamyl-meso-2,6-diaminopimelate. ATP + UDP-N-acetylmuramoyl-L-alanyl-D-glutamate + meso-2,6-Diaminoheptanedioate <=> ADP + Orthophosphate + UDP-N-acetylmuramoyl-L-alanyl-gamma-D-glutamyl-meso-2,6-diaminopimelate (R02788, EC 6.3.2.13). Catalysed by UDP-N-acetylmuramoyl-L-alanyl-D-glutamate--2,6-diaminopimelate ligase: murE (J9880_04195).
- UDP-N-acetylmuramoyl-L-alanyl-gamma-D-glutamyl-meso-2,6-diaminopimelate => UDP-N-acetylmuramoyl-L-alanyl-D-glutamyl-6-carboxy-L-lysyl-D-alanyl-D-alanine. ATP + UDP-N-acetylmuramoyl-L-alanyl-gamma-D-glutamyl-meso-2,6-diaminopimelate + D-Alanyl-D-alanine <=> ADP + Orthophosphate + UDP-N-acetylmuramoyl-L-alanyl-D-glutamyl-6-carboxy-L-lysyl-D-alanyl-D-alanine (R04617, EC 6.3.2.10). Catalysed by UDP-N-acetylmuramoyl-tripeptide--D-alanyl-D-alanine ligase: murF (J9880_04190).
- L-Homoserine <=> L-Aspartate 4-semialdehyde. L-Homoserine + NAD+ <=> L-Aspartate 4-semialdehyde + NADH + H+ (R01773, EC 1.1.1.3). Catalysed by bifunctional aspartokinase / homoserine dehydrogenase 1: thrA; bifunctional aspartokinase / homoserine dehydrogenase 2: J9880_07085.
- L-Homoserine <=> L-Aspartate 4-semialdehyde. L-Homoserine + NADP+ <=> L-Aspartate 4-semialdehyde + NADPH + H+ (R01775, EC 1.1.1.3). Catalysed by bifunctional aspartokinase / homoserine dehydrogenase 1: thrA; bifunctional aspartokinase / homoserine dehydrogenase 2: J9880_07085.

This pathway is Lysine biosynthesis - Rahnella victoriana.
KEGG pathway rvc00300
Class: Metabolism > Amino acid metabolism

Modules complete in this genome:
- Lysine biosynthesis, succinyl-DAP pathway, aspartate => lysine (M00016)
